MapMan bin: Protein translocation > peroxisome > importomer translocation system
Species: Sequoiadendron giganteum
Database: MapMan bin assignment (PLAZA 5.0)
Identifier: 23.4.1
Parent bin: Protein translocation > peroxisome
Child terms with annotated genes: Protein translocation > peroxisome > importomer translocation system > cargo-receptor system (3); Protein translocation > peroxisome > importomer translocation system > cargo-receptor docking complex (3); Protein translocation > peroxisome > importomer translocation system > receptor monoubiquitination system (7); Protein translocation > peroxisome > importomer translocation system > receptor polyubiquitination system (4); Protein translocation > peroxisome > importomer translocation system > receptor export system (7)

Protein translocation > peroxisome > importomer translocation system > cargo-receptor system (3):
SEGI_20896 SEGI_28507 SEGI_31924

Protein translocation > peroxisome > importomer translocation system > cargo-receptor docking complex (3):
SEGI_01562, SEGI_07594, SEGI_11105

Protein translocation > peroxisome > importomer translocation system > receptor monoubiquitination system (7):
SEGI_12996 SEGI_35415 SEGI_08581 SEGI_18250 SEGI_06182 SEGI_18604 SEGI_05516

Protein translocation > peroxisome > importomer translocation system > receptor polyubiquitination system (4):
SEGI_00949, SEGI_09068, SEGI_09079, SEGI_14821

Protein translocation > peroxisome > importomer translocation system > receptor export system (7):
SEGI_02099, SEGI_03452, SEGI_16067, SEGI_19101, SEGI_28649, SEGI_30204, SEGI_30577
